Organism: Haloglomus irregulare. Proteins placed by automatic annotation (unreviewed entries).

Sub-pathway: UDP from UMP (UMPK route)
Step 1 of 1: UMP kinase (EC 2.7.4.22). Genes: DP107_05150 (A0A554NCZ8)
  UMP + ATP = UDP + ADP [RHEA:24400]

Sub-pathway: CTP from UDP
Step 2 of 2: CTP synthase (glutamine hydrolyzing) (EC 6.3.4.2). Genes: pyrG (DP107_10800, A0A554N8D3)
  UTP + L-glutamine + ATP + H2O = CTP + L-glutamate + ADP + phosphate + 2 H(+) [RHEA:26426]
  UTP + NH4(+) + ATP = CTP + ADP + phosphate + 2 H(+) [RHEA:16597]
  L-glutamine + H2O = L-glutamate + NH4(+) [RHEA:15889]

Pathway: CTP biosynthesis via de novo pathway (pyrimidine metabolism) in Haloglomus irregulare.
